L-valine degradation in Legionella spiritensis

Class: Amino-acid degradation. Proteins placed by automatic annotation (unreviewed entries).

Member: 3-hydroxyisobutyrate dehydrogenase (EC 1.1.1.31). Genes: Lspi_2079 (A0A0W0YZ86)
  3-hydroxy-2-methylpropanoate + NAD(+) = 2-methyl-3-oxopropanoate + NADH + H(+) [RHEA:17681]
